Organism: Sitta europaea. Proteins placed by automatic annotation (unreviewed entries).

Sub-pathway: creatine from L-arginine and glycine
Step 1 of 2: glycine amidinotransferase (EC 2.1.4.1). Genes: Gatm (SITEUR_R07540, A0A7L1VEC7)
  L-arginine + glycine = guanidinoacetate + L-ornithine [RHEA:13201]

Pathway: creatine biosynthesis (amine and polyamine biosynthesis) in Sitta europaea.
